Thiamine diphosphate biosynthesis in Ruminiclostridium sufflavum DSM 19573

Class: Cofactor biosynthesis. Proteins placed by automatic annotation (unreviewed entries).

Sub-pathway: 4-methyl-5-(2-phosphoethyl)-thiazole from 5-(2-hydroxyethyl)-4-methylthiazole
Step 1 of 1: hydroxyethylthiazole kinase (EC 2.7.1.50). Genes: thiM (LY28_00894, A0A318XMI8)
  5-(2-hydroxyethyl)-4-methylthiazole + ATP = 4-methyl-5-(2-phosphooxyethyl)-thiazole + ADP + H(+) [RHEA:24212]

Sub-pathway: thiamine phosphate from 4-amino-2-methyl-5-diphosphomethylpyrimidine and 4-methyl-5-(2-phosphoethyl)-thiazole
Step 1 of 1: thiamine phosphate synthase (EC 2.5.1.3). Genes: thiE (LY28_00895, A0A318Y9J9)
  2-[(2R,5Z)-2-carboxy-4-methylthiazol-5(2H)-ylidene]ethyl phosphate + 4-amino-2-methyl-5-(diphosphooxymethyl)pyrimidine + 2 H(+) = thiamine phosphate + CO2 + diphosphate [RHEA:47844]
  4-methyl-5-(2-phosphooxyethyl)-thiazole + 4-amino-2-methyl-5-(diphosphooxymethyl)pyrimidine + H(+) = thiamine phosphate + diphosphate [RHEA:22328]
  2-(2-carboxy-4-methylthiazol-5-yl)ethyl phosphate + 4-amino-2-methyl-5-(diphosphooxymethyl)pyrimidine + 2 H(+) = thiamine phosphate + CO2 + diphosphate [RHEA:47848]

Not placed at a step:
Member: tRNA uracil 4-sulfurtransferase (EC 2.8.1.4). Genes: thiI (LY28_01899, A0A318Y678)
  [ThiI sulfur-carrier protein]-S-sulfanyl-L-cysteine + a uridine in tRNA + 2 reduced [2Fe-2S]-[ferredoxin] + ATP + H(+) = [ThiI sulfur-carrier protein]-L-cysteine + a 4-thiouridine in tRNA + 2 oxidized [2Fe-2S]-[ferredoxin] + AMP + diphosphate [RHEA:24176]
  [ThiS sulfur-carrier protein]-C-terminal Gly-Gly-AMP + S-sulfanyl-L-cysteinyl-[cysteine desulfurase] + AH2 = [ThiS sulfur-carrier protein]-C-terminal-Gly-aminoethanethioate + L-cysteinyl-[cysteine desulfurase] + A + AMP + 2 H(+) [RHEA:43340]
Member: phosphomethylpyrimidine synthase (EC 4.1.99.17). Genes: thiC (LY28_00459, A0A318XNZ9)
  5-amino-1-(5-phospho-beta-D-ribosyl)imidazole + S-adenosyl-L-methionine = 4-amino-2-methyl-5-(phosphooxymethyl)pyrimidine + CO + 5'-deoxyadenosine + formate + L-methionine + 3 H(+) [RHEA:24840]
Member: thiazole synthase (EC 2.8.1.10). Genes: thiG (LY28_01087, A0A318XNW6)
  [ThiS sulfur-carrier protein]-C-terminal-Gly-aminoethanethioate + 2-iminoacetate + 1-deoxy-D-xylulose 5-phosphate = [ThiS sulfur-carrier protein]-C-terminal Gly-Gly + 2-[(2R,5Z)-2-carboxy-4-methylthiazol-5(2H)-ylidene]ethyl phosphate + 2 H2O + H(+) [RHEA:26297]
